Prephenate biosynthesis in Neobacillus bataviensis

Class: Metabolic intermediate biosynthesis. Proteins placed by automatic annotation (unreviewed entries).

Sub-pathway: prephenate from chorismate
Step 1 of 1: chorismate mutase (EC 5.4.99.5). Genes: FB550_102207 (A0A561DS49)
  chorismate = prephenate [RHEA:13897]
